One subsystem of AGORA2 Solobacterium moorei DSM 22971, a genome-scale metabolic model of Solobacterium moorei DSM 22971, version 2.01: 9 reactions and 5 genes.

reaction | equation | compartment | EC | gene rule | PMID
aminomethyltransferase | 5-formyltetrahydrofolate(2-) + H+ <-> H2O + 5,10-Methenyltetrahydrofolate | cytosol | - | g.207281.CDS.63 | -
Methenyltetrahydrofolate Cyclohydrolase | H2O + 5,10-Methenyltetrahydrofolate <-> 10-Formyltetrahydrofolate + H+ | cytosol | 3.5.4.9 | g.207281.CDS.97 or (g.207281.CDS.153 and g.207281.CDS.153) | -
Methylenetetrahydrofolate Dehydrogenase (NADP) | 5,10-Methylenetetrahydrofolate + NADP+ <-> 5,10-Methenyltetrahydrofolate + NADPH | cytosol | 1.5.1.5 | g.207281.CDS.153 and g.207281.CDS.153 | -
5-Formethyltetrahydrofolate Cyclo-Ligase | 5-formyltetrahydrofolate(2-) + ATP -> ADP + 5,10-Methenyltetrahydrofolate + phosphate | cytosol | 6.3.3.2 | g.207281.CDS.1587 | -
Glutamate formiminotransferase (EC 2.1.2.5) @ Glutamate formyltransferase | 5-Formiminotetrahydrofolate + L-glutamate <-> N-Formimidoyl-L-glutamate + H+ + 5,6,7,8-Tetrahydrofolate | cytosol | 2.1.2.5 | g.207281.CDS.888 | -
tetrahydrofolate NAD oxidoreductase | 2 NAD+ + 5,6,7,8-Tetrahydrofolate <-> Folate + H+ + 2 NADH | cytosol | 1.5.1.3 | - | -
Formate-Tetrahydrofolate Ligase | ATP + Formate + 5,6,7,8-Tetrahydrofolate -> 10-Formyltetrahydrofolate + ADP + phosphate | cytosol | 6.3.2.17 | g.207281.CDS.97 | -
Glycine Cleavage System | Glycine + NAD+ + 5,6,7,8-Tetrahydrofolate -> CO2 + 5,10-Methylenetetrahydrofolate + NADH + Ammonium | cytosol | 2.1.2.10 | g.207281.CDS.63 | -
methylenetetrahydrofolate reductase NADPH2 | 5-Methyltetrahydrofolate + NADP+ <-> 2 H+ + 5,10-Methylenetetrahydrofolate + NADPH | cytosol | 1.5.1.20 | - | -

Subsystem: Folate metabolism